IMP biosynthesis via de novo pathway in Thermophagus xiamenensis

Class: Purine metabolism. Proteins placed by automatic annotation (unreviewed entries).

Sub-pathway: IMP from 5-formamido-1-(5-phospho-D-ribosyl)imidazole-4-carboxamide
Step 1 of 1: IMP cyclohydrolase (EC 3.5.4.10); phosphoribosylaminoimidazolecarboxamide formyltransferase (EC 2.1.2.3). Genes: purH (SAMN05444380_101161, A0A1I1UQ09)
  IMP + H2O = 5-formamido-1-(5-phospho-D-ribosyl)imidazole-4-carboxamide [RHEA:18445]
  (6R)-10-formyltetrahydrofolate + 5-amino-1-(5-phospho-beta-D-ribosyl)imidazole-4-carboxamide = 5-formamido-1-(5-phospho-D-ribosyl)imidazole-4-carboxamide + (6S)-5,6,7,8-tetrahydrofolate [RHEA:22192]

Sub-pathway: N(1)-(5-phospho-D-ribosyl)glycinamide from 5-phospho-alpha-D-ribose 1-diphosphate
Step 2 of 2: phosphoribosylamine--glycine ligase (EC 6.3.4.13). Genes: purD (SAMN05444380_10532, A0A1I1WZ41)
  5-phospho-beta-D-ribosylamine + glycine + ATP = N(1)-(5-phospho-beta-D-ribosyl)glycinamide + ADP + phosphate + H(+) [RHEA:17453]

Sub-pathway: N(2)-formyl-N(1)-(5-phospho-D-ribosyl)glycinamide from N(1)-(5-phospho-D-ribosyl)glycinamide (10-formyl THF route)
Step 1 of 1: phosphoribosylglycinamide formyltransferase 1 (EC 2.1.2.2). Genes: purN (SAMN05444380_13311, A0A1I2FRG4)
  N(1)-(5-phospho-beta-D-ribosyl)glycinamide + (6R)-10-formyltetrahydrofolate = N(2)-formyl-N(1)-(5-phospho-beta-D-ribosyl)glycinamide + (6S)-5,6,7,8-tetrahydrofolate + H(+) [RHEA:15053]

Sub-pathway: 5-amino-1-(5-phospho-D-ribosyl)imidazole from N(2)-formyl-N(1)-(5-phospho-D-ribosyl)glycinamide
Step 1 of 2: phosphoribosylformylglycinamidine synthase (EC 6.3.5.3). Genes: purL (SAMN05444380_10222, A0A1I1V3G0), purL (SAMN05444380_11219, A0A1I2AW73)
  N(2)-formyl-N(1)-(5-phospho-beta-D-ribosyl)glycinamide + L-glutamine + ATP + H2O = 2-formamido-N(1)-(5-O-phospho-beta-D-ribosyl)acetamidine + L-glutamate + ADP + phosphate + H(+) [RHEA:17129]
Step 2 of 2: phosphoribosylformylglycinamidine cyclo-ligase (EC 6.3.3.1). Genes: SAMN05444380_12725 (A0A1I2F973)
  2-formamido-N(1)-(5-O-phospho-beta-D-ribosyl)acetamidine + ATP = 5-amino-1-(5-phospho-beta-D-ribosyl)imidazole + ADP + phosphate + H(+) [RHEA:23032]

Sub-pathway: 5-amino-1-(5-phospho-D-ribosyl)imidazole-4-carboxylate from 5-amino-1-(5-phospho-D-ribosyl)imidazole (N5-CAIR route)
Step 2 of 2: 5-(carboxyamino)imidazole ribonucleotide mutase (EC 5.4.99.18). Genes: purE (SAMN05444380_10995, A0A1I1ZJ81)
  5-carboxyamino-1-(5-phospho-D-ribosyl)imidazole + H(+) = 5-amino-1-(5-phospho-D-ribosyl)imidazole-4-carboxylate [RHEA:13193]

Sub-pathway: 5-amino-1-(5-phospho-D-ribosyl)imidazole-4-carboxamide from 5-amino-1-(5-phospho-D-ribosyl)imidazole-4-carboxylate
Step 1 of 2: phosphoribosylaminoimidazolesuccinocarboxamide synthase (EC 6.3.2.6). Genes: purC (SAMN05444380_104169, A0A1I1WLJ1)
  5-amino-1-(5-phospho-D-ribosyl)imidazole-4-carboxylate + L-aspartate + ATP = (2S)-2-[5-amino-1-(5-phospho-beta-D-ribosyl)imidazole-4-carboxamido]succinate + ADP + phosphate + 2 H(+) [RHEA:22628]
Step 2 of 2: adenylosuccinate lyase (EC 4.3.2.2). Genes: SAMN05444380_11046 (A0A1I1ZXD2)
  (2S)-2-[5-amino-1-(5-phospho-beta-D-ribosyl)imidazole-4-carboxamido]succinate = 5-amino-1-(5-phospho-beta-D-ribosyl)imidazole-4-carboxamide + fumarate [RHEA:23920]
  N(6)-(1,2-dicarboxyethyl)-AMP = fumarate + AMP [RHEA:16853]

Sub-pathway: formate from 10-formyl-5,6,7,8-tetrahydrofolate
Step 1 of 1: formyltetrahydrofolate deformylase (EC 3.5.1.10). Genes: purU (SAMN05444380_10123, A0A1I1UKI7)
  (6R)-10-formyltetrahydrofolate + H2O = (6S)-5,6,7,8-tetrahydrofolate + formate + H(+) [RHEA:19833]
